One subsystem of Gemmobacter-aquarius (paromita98/RECONSTRUCTION-OF-GENOME-SCALE-METABOLIC-MODEL), a genome-scale metabolic model of Paragemmobacter aquarius: 19 reactions and 6 genes.

1. ATP:acetate phosphotransferase, EC 2.7.2.1
   ATP + Acetate <-> ADP + Acetylphosphate  (cytosol)
   Genes: NZ_CP028918_1_2435660_2434566

2. acetyl-CoA:phosphate acetyltransferase, EC 2.3.1.8
   Phosphate + Acetyl-CoA <-> CoA + Acetylphosphate  (cytosol)

3. 5,10-methylenetetrahydrofolate:NADP+ oxidoreductase, EC 1.5.1.5
   NADP + 5-10-Methylenetetrahydrofolate <-> NADPH + 5-10-Methenyltetrahydrofolate  (cytosol)
   Genes: NZ_CP028918_1_683826_684647 or NZ_CP028918_1_684721_685593

4. 5,10-Methenyltetrahydrofolate 5-hydrolase(decyclizing), EC 3.5.4.9
   H2O + 5-10-Methenyltetrahydrofolate <-> H+ + 10-Formyltetrahydrofolate  (cytosol)
   Genes: NZ_CP028918_1_683826_684647 or NZ_CP028918_1_684721_685593

5. 10-Formyltetrahydrofolate amidohydrolase, EC 3.5.1.10
   H2O + 10-Formyltetrahydrofolate -> H+ + Formate + Tetrahydrofolate  (cytosol)

6. 5,10-Methylenetetrahydrofolate:glycine hydroxymethyltransferase, EC 2.1.2.1
   H2O + Glycine + 5-10-Methylenetetrahydrofolate <-> L-Serine + Tetrahydrofolate  (cytosol)
   Genes: NZ_CP028918_1_2779116_2780372

7. L-serine ammonia-lyase, EC 4.3.1.17, 4.2.1.13
   L-Serine -> Pyruvate + NH3  (cytosol)

8. pyruvate ferredoxin oxidoreductase, EC 1.2.7.1, 1.2.7.2
   H+ + CO2 + Acetyl-CoA + 2 Reducedferredoxin <-> Pyruvate + CoA + 2 Oxidizedferredoxin  (cytosol)

9. PDH2, EC 1.2.7.1, 1.2.7.2
   2 H+ + Pyruvate + CoA + FMN -> CO2 + Acetyl-CoA + FMNH2  (cytosol)

10. 2-oxobutanoate:ferredoxin 2-oxidoreductase (CoA-propionylating), EC 1.2.7.1, 1.2.7.2
   CoA + 2-Oxobutyrate + 2 Oxidizedferredoxin -> H+ + CO2 + Propionyl-CoA + 2 Reducedferredoxin  (cytosol)

11. L-Serine hydro-lyase (deaminating), EC 4.3.1.17, 4.2.1.13
   L-Serine <-> H2O + Dehydroalanine  (cytosol)

12. 2-Aminoacrylate aminohydrolase, EC 4.3.1.17, 4.2.1.13
   H2O + Dehydroalanine -> Pyruvate + NH3  (cytosol)

13. 5,10-methylenetetrahydromethanopterin:glycine hydroxymethyltransferase, EC 2.1.2.1
   L-Serine + H4MPT -> H2O + Glycine + 5,10-Methylenetetrahydromethanopterin  (cytosol)
   Genes: NZ_CP028918_1_2779116_2780372

14. 5-Formiminotetrahydrofolate:glycine N-formiminotransferase, EC 2.1.2.4
   Glycine + 5-Formiminotetrahydrofolate <-> Tetrahydrofolate + Formiminoglycine  (cytosol)

15. Guanine aminohydrolase, EC 3.5.4.3
   H2O + H+ + Guanine -> NH3 + XAN  (cytosol)
   Genes: NZ_CP028918_1_2501483_2502685

16. hypoxanthine:NAD+ oxidoreductase, EC 1.17.1.4, 1.1.1.204
   H2O + NAD + HYXN <-> H+ + NADH + XAN  (cytosol)
   Genes: NZ_CP028918_1_1836459_1834108

17. xanthine:NAD+ oxidoreductase, EC 1.17.1.4, 1.1.1.204
   H2O + NAD + XAN <-> H+ + NADH + Urate  (cytosol)
   Genes: NZ_CP028918_1_1836459_1834108

18. 5-Formiminotetrahydrofolate ammonia-lyase (cyclizing), EC 4.3.1.4
   2 H+ + 5-Formiminotetrahydrofolate -> NH3 + 5-10-Methenyltetrahydrofolate  (cytosol)

19. 4-aminoimidazole aminohydrolase, EC 3.5.4.8
   H2O + Aminoimidazole <-> H+ + NH3 + Imidazolone  (cytosol)

Genes: NZ_CP028918_1_2435660_2434566, NZ_CP028918_1_2779116_2780372, NZ_CP028918_1_683826_684647, NZ_CP028918_1_684721_685593, NZ_CP028918_1_2501483_2502685, NZ_CP028918_1_1836459_1834108

Subsystem: purine nucleobases degradation II (anaerobic)